# Cytoskeleton in muscle cells - Pieris napi (green-veined white)
KEGG pathway pnap04820
Organism: Pieris napi (green-veined white) (Eukaryotes > Animals > Insects > Lepidoptera)
The steps and any description are KEGG's general ones. This genome's genes are matched to them by orthology.
Class: Cellular Processes > Cell motility

Genes
  125056296: collagen alpha-1(I) chain-like [K19721]
  Tsp (125058637): cartilage oligomeric matrix protein isoform X1 [K04659]
  125050205: fibrillin-2-like isoform X1 [K23342]
  Col4a1 (125056849): collagen alpha-1(IV) chain [K06237]
  vkg (125056850): collagen alpha-1(IV) chain [K06237]
  Sdc (125059808): syndecan isoform X1 [K16336]
  125063768: agrin-like isoform X1 [K06254]
  mew (125053813): integrin alpha-PS1 isoform X1 [K06583]
  mys (125053013): integrin beta-PS [K05719]
  rhea (125062767): talin-1 isoform X1 [K06271]
  Vinc (125057168): vinculin isoform X1 [K05700]
  125057293: actin-5C [K05692]
  125057294: actin, cytoplasmic A3a [K05692]
  Dg (125056370): dystroglycan 1 isoform X1 [K06265]
  Scgalpha (125054517): uncharacterized protein LOC125054517 isoform X1 [K27061]
  Scgbeta (125058837): uncharacterized protein LOC125058837 [K12566]
  125061599: delta-sarcoglycan-like [K12563]
  125061638: delta-sarcoglycan-like [K12563]
  Syn1 (125052195): beta-1-syntrophin isoform X1 [K24064]
  Atpalpha (125052697): sodium/potassium-transporting ATPase subunit alpha isoform X1 [K01539; EC 7.2.2.13]
  125057015: sodium/potassium-transporting ATPase subunit alpha-like [K01539; EC 7.2.2.13]
  125049363: sodium/potassium-transporting ATPase subunit alpha-like [K01539; EC 7.2.2.13]
  125050875: sodium/potassium-transporting ATPase subunit beta-2-like [K01540]
  nrv3 (125051075): sodium/potassium-transporting ATPase subunit beta-2-like [K01540]
  125051195: sodium/potassium-transporting ATPase subunit beta-2-like [K01540]
  125051234: sodium/potassium-transporting ATPase subunit beta-2-like [K01540]
  125057993: probable sodium/potassium-transporting ATPase subunit beta-3 [K01540]
  alpha-Spec (125063763): spectrin alpha chain isoform X1 [K06114]
  kst (125058592): spectrin beta chain, non-erythrocytic 1 isoform X1 [K06115]
  beta-Spec (125060289): spectrin beta chain isoform X1 [K06115]
  125061642: muscle LIM protein Mlp84B-like isoform X1 [K09377]
  Mhc (125048536): myosin heavy chain, muscle isoform X1 [K17751]
  zip (125057684): myosin heavy chain, non-muscle isoform X1 [K10352]
  TpnT (125059019): troponin T, skeletal muscle isoform X1 [K12046]
  Tm1 (125050193): tropomyosin-1 isoform X1 [K10373]
  Tm2 (125050071): tropomyosin-1 [K10373]
  Kettin (125062442): titin [K12567; EC 2.7.11.1]
  cpa (125057257): F-actin-capping protein subunit alpha [K10364]
  cpb (125060887): F-actin-capping protein subunit beta isoform X1 [K10365]
  tmod (125063214): tropomodulin-1 isoform X1 [K10370]
  Frl (125049191): formin-like protein isoform X1 [K23957]
  form3 (125053672): inverted formin-2 isoform X1 [K23958]
  DAAM (125051636): disheveled-associated activator of morphogenesis 1 isoform X1 [K04512]
  dia (125055079): protein diaphanous isoform X1 [K05741]
  125062246: enolase-like [K01689; EC 4.2.1.11]
  Eno (125048542): enolase [K01689; EC 4.2.1.11]
  125057225: ankyrin-3-like isoform X1 [K09255]
  125057046: ankyrin-2-like isoform X1 [K09255]
  125054589: AMP deaminase 2 isoform X1 [K01490; EC 3.5.4.6]
  125054591: AMP deaminase 2-like isoform X1 [K01490; EC 3.5.4.6]
  Msp300 (125050801): muscle-specific protein 300 kDa isoform X1 [K19326]
  Tmem43 (125061736): transmembrane protein 43 homolog [K27488]
  125063514: lamin-C-like [K07611]

Related pathways
  ECM-receptor interaction; Motor proteins
